Type III secretion system in Polycladomyces abyssicola JIR-001

Genome GCF_018326425.1 (Bacilli); 1 of 37 orthologous groups present.

- MltE, Lytic murein transglycosylase or regulatory protein (may contain LysM/invasin domain), includes type III secretion system proteins IagB/IpgF/YsaH (COG0741): KI215_RS04410 (WP_212774367.1, 203 aa)
Not found in this genome: FlgN (COG3418), LcrH (COG6021), LcrQ (COG6030), SctA (COG6009), SctB (COG6010), SctD (COG6011), SctE (COG5613), SctF (COG6012), SctG (COG3126), SctI (COG6013), SctJ (COG4669), SctK (COG6014), SctL (COG1317), SctN (COG1157), SctO (COG6015), SctP (COG6016), SctQ (COG1886), SctR (COG4790), SctS (COG4794), SctT (COG4791), SctU (COG4792), SctV (COG4789), SctW (COG6017), SycN (COG6023), TyeA (COG6024), YlqH (COG2257), YopE (COG6025), YopH (COG5599), YopM (COG4886), YopP (COG6026), YopR (COG6028), YopT (COG6029), YscB (COG6020), YscE (COG6019), YscG (COG6018), YscX (COG6022)
